MapMan bin: Protein biosynthesis > organelle machinery > plastidial ribosome > small ribosomal subunit proteome > component psRPS8
Species: Brassica napus
Database: MapMan bin assignment (PLAZA 5.0)
Identifier: 17.7.2.2.8
Parent bin: Protein biosynthesis > organelle machinery > plastidial ribosome > small ribosomal subunit proteome

Genes assigned to this bin (3):
- BNapus_Darmor_BZH_scaffold_253p00350
- BNapus_Darmor_BZH_scaffold_287p00270
- C02p60170
